Organism: Dendrothele bispora CBS 962.96. Proteins placed by automatic annotation (unreviewed entries).

Sub-pathway: (R)-mevalonate from acetyl-CoA
Step 3 of 3: hydroxymethylglutaryl-CoA reductase (NADPH) (EC 1.1.1.34). Genes: K435DRAFT_710430 (A0A4S8MWI8)
  (R)-mevalonate + 2 NADP(+) + CoA = (3S)-3-hydroxy-3-methylglutaryl-CoA + 2 NADPH + 2 H(+) [RHEA:15989]

Pathway: (R)-mevalonate biosynthesis (metabolic intermediate biosynthesis) in Dendrothele bispora CBS 962.96.
